5-phospho-alpha-D-ribose 1-diphosphate biosynthesis in Sinorhizobium medicae WSM419

Class: Metabolic intermediate biosynthesis. Proteins placed by automatic annotation (unreviewed entries).

Sub-pathway: 5-phospho-alpha-D-ribose 1-diphosphate from D-ribose 5-phosphate (route I)
Step 1 of 1: ribose-phosphate diphosphokinase (EC 2.7.6.1). Genes: prs (Smed_2257, A6UBQ9)
  D-ribose 5-phosphate + ATP = 5-phospho-alpha-D-ribose 1-diphosphate + AMP + H(+) [RHEA:15609]

Sub-pathway: 5-phospho-alpha-D-ribose 1-diphosphate from D-ribose 5-phosphate (route II)
Step 3 of 3: ribose 1,5-bisphosphate phosphokinase (EC 2.7.4.23). Genes: phnN (Smed_4662, A6UIH9)
  alpha-D-ribose 1,5-bisphosphate + ATP = 5-phospho-alpha-D-ribose 1-diphosphate + ADP [RHEA:20109]
